# Meyerozyma guilliermondii ATCC 6260 (Meygui1)

Carbohydrate-active enzymes of this genome, by CAZy family (JGI protein ids).
Taxonomy ID: 294746
Lineage: cellular organisms; Eukaryota; Opisthokonta; Fungi; Dikarya; Ascomycota; saccharomyceta; Saccharomycotina; Pichiomycetes; Serinales; Debaryomycetaceae; Meyerozyma; Meyerozyma guilliermondii
PMID: 19465905
Glycoside Hydrolases (GH) in 73 proteins; GlycosylTransferases (GT) in 72 proteins; Polysaccharide Lyases (PL) in 2 proteins; Carbohydrate Esterases (CE) in 2 proteins; Auxiliary Activitys (AA) in 7 proteins; Carbohydrate-Binding Modules (CBM) in 9 proteins

GH1
  4346
GH2
  5438
  9
  5677
GH3
  117
  2874
  1241
  3916
  115
  2293
GH5
  510
  491
  389
  4742
  509
  3981
GH13
  5358
  5667
  1643
  5731
GH15
  1906
GH16
  1825
  2516
  3025
  2387
GH17
  2386
  3553
  1176
GH18
  2893
  2718
GH20
  5018
  4003
GH27
  4594
  4883
GH31
  4872
  2179
GH32
  2777
GH37
  2561
GH38
  4575
GH47
  2459
  4716
GH63
  4830
GH65
  531
GH72
  1388
  517
GH72+CBM43
  2099
  5875
GH76
  4956
  660
  2704
GH78
  3593
GH81
  767
  3288
  4626
GH88
  214
GH92
  4783
GH114
  4888
GH125
  354
GH127
  4509
GH130
  1618
GH132
  4330
  324
  3605
GH154
  5
GH172
  3944
  3952
GHnc
  2201
  3185
  4916
  1073
GT1
  2474
  4770
GT2
  3643
  2048
  4429
  2807
  200
  1563
GT3
  799
GT4
  5778
  5788
  3822
GT8
  5355
  554
  4227
GT15
  607
  2127
  581
  582
  1469
  2871
  4218
GT20
  1403
  1615
  4321
GT21
  5230
GT22
  5890
  2989
  3898
  3013
GT24
  4647
GT32
  5622
  1730
  2664
GT33
  4668
GT34
  1166
  1509
GT35
  390
GT39
  5096
  1333
  1319
  698
  5505
GT48
  803
  2097
  1168
GT50
  2411
GT57
  639
  3534
  3535
GT58
  3506
GT59
  2372
GT62
  1139
  592
  2336
  2230
GT66
  3706
GT71
  4253
  1787
  5807
  4963
  4901
  5813
  1870
  3587
  4217
GT76
  4812
GT91
  2055
  2436
  4975
  4974
  5195
PL42
  7
  8
CE4
  1142
CE9
  478
AA1
  2941
  3360
  759
AA2
  2657
AA6
  4222
  4221
  5135
CBM18+GH16
  573
CBM18+GH18
  4365
CBM21
  538
  407
CBM48
  4988
  1970
CBM48+GH13
  35